Pathway: Fatty acid degradation - Pseudocoprococcus catus
KEGG pathway cct00071
Organism: Pseudocoprococcus catus (Prokaryotes > Bacteria > Clostridia > Pseudocoprococcus)
Projected from a reference pathway through KEGG orthologs, so not all of it need apply to this organism.
Class: Metabolism > Lipid metabolism

Reactions
  3-Oxopalmitoyl-CoA <=> Tetradecanoyl-CoA + Acetyl-CoA. Tetradecanoyl-CoA + Acetyl-CoA <=> CoA + 3-Oxopalmitoyl-CoA (R03991, EC 2.3.1.16). Catalysed by acetyl-CoA acyltransferase: CC1_14970, CC1_30790.
  3-Oxotetradecanoyl-CoA <=> Lauroyl-CoA + Acetyl-CoA. Lauroyl-CoA + Acetyl-CoA <=> CoA + 3-Oxotetradecanoyl-CoA (R03858, EC 2.3.1.16). Catalysed by acetyl-CoA acyltransferase: CC1_14970, CC1_30790.
  3-Oxododecanoyl-CoA <=> Decanoyl-CoA + Acetyl-CoA. Decanoyl-CoA + Acetyl-CoA <=> CoA + 3-Oxododecanoyl-CoA (R04742, EC 2.3.1.16). Catalysed by acetyl-CoA acyltransferase: CC1_14970, CC1_30790.
  3-Oxodecanoyl-CoA <=> Octanoyl-CoA + Acetyl-CoA. Octanoyl-CoA + Acetyl-CoA <=> CoA + 3-Oxodecanoyl-CoA (R03778, EC 2.3.1.16). Catalysed by acetyl-CoA acyltransferase: CC1_14970, CC1_30790.
  3-Oxooctanoyl-CoA <=> Hexanoyl-CoA + Acetyl-CoA. Hexanoyl-CoA + Acetyl-CoA <=> CoA + 3-Oxooctanoyl-CoA (R04747, EC 2.3.1.16). Catalysed by acetyl-CoA acyltransferase: CC1_14970, CC1_30790.
  3-Oxohexanoyl-CoA <=> Butanoyl-CoA + Acetyl-CoA. Acetyl-CoA + Butanoyl-CoA <=> CoA + 3-Oxohexanoyl-CoA (R01177, EC 2.3.1.16, 2.3.1.9). Catalysed by acetyl-CoA C-acetyltransferase: CC1_15940, CC1_18420; acetyl-CoA acyltransferase: CC1_14970, CC1_30790.
  Acetoacetyl-CoA <=> Acetyl-CoA. 2 Acetyl-CoA <=> CoA + Acetoacetyl-CoA (R00238, EC 2.3.1.16, 2.3.1.9). Catalysed by acetyl-CoA C-acetyltransferase: CC1_15940, CC1_18420; acetyl-CoA acyltransferase: CC1_14970, CC1_30790.
  Primary alcohol <=> Aldehyde. Primary alcohol + NAD+ <=> Aldehyde + NADH + H+ (R00623, EC 1.1.1.1). Catalysed by acetaldehyde dehydrogenase / alcohol dehydrogenase: CC1_25500.
  Aldehyde <=> Fatty acid. Aldehyde + NAD+ + H2O <=> Fatty acid + NADH + H+ (R00631, EC 1.2.1.3). Catalysed by aldehyde dehydrogenase (NAD+): CC1_31970, CC1_34210.
